Fatty Acid Degradation in Microbacterium esteraromaticum B Mb 05 01
Subsystem of EMBL GEMs Microbacterium esteraromaticum B Mb 05 01, a genome-scale metabolic model of Microbacterium esteraromaticum B Mb 05 01. It holds 3 reactions and 5 genes.
The model file names no subsystems; reactions are grouped by the subsystem or pathway that their identifiers have in BiGG, VMH, KEGG or MetaCyc, so a group may be only a fragment of its pathway.

reaction | equation | compartment | EC | gene rule | PMID
ACOAD1: Acyl-CoA dehydrogenase (butanoyl-CoA) | Crotonoyl-CoA + H+ + NADH -> Butanoyl-CoA + NAD+ | cytosol | 1.3.99.2 | WP_087131564.1 or WP_087132256.1 or WP_087132736.1 | -
ACOAD2: Acyl-CoA dehydrogenase (hexanoyl-CoA) | H+ + Trans-Hex-2-enoyl-CoA + NADH -> Hexanoyl-CoA (n-C6:0CoA) + NAD+ | cytosol | 1.3.1.44 | WP_087132256.1 | -
FACOAL140: Fatty acid  CoA ligase  tetradecanoate | ATP + CoA + Tetradecanoate (n-C14:0) -> AMP + Diphosphate + Tetradecanoyl-CoA (n-C14:0CoA) | cytosol | - | WP_087129758.1 or WP_087130994.1 | -

Genes: WP_087131564.1, WP_087132256.1, WP_087132736.1, WP_087129758.1, WP_087130994.1